A KEGG organism pathway
Organism: Burkholderia sola (Prokaryotes > Bacteria > Betaproteobacteria > Burkholderia)
Derived from the reference map by orthology, which does not show that the pathway is active here.
Only part of this genome's gene assignments is listed here.

Genes
  thiS (ACVQKU_01925): sulfur carrier protein [K03154]
  ACVQKU_09650: molybdenum cofactor biosynthesis protein MoaE [K03635; EC 2.8.1.12]
  moaC (ACVQKU_13835): cyclic pyranopterin monophosphate synthase [K03637; EC 4.6.1.17]
  moaA (ACVQKU_05330): GTP 3',8-cyclase [K03639; EC 4.1.99.22]

Name of this pathway: Sulfur relay system - Burkholderia sola
KEGG pathway bsoa04122
Class: Genetic Information Processing > Folding, sorting and degradation
